MapMan bin: Photosynthesis > photophosphorylation > photosystem II > repair and reassembly cycle > protease (FtsH1/5)
Species: Gossypium hirsutum
Database: MapMan bin assignment (PLAZA 5.0)
Identifier: 1.1.1.4.1
Parent bin: Photosynthesis > photophosphorylation > photosystem II > repair and reassembly cycle

Genes assigned to this bin (3):
- Gohir.A01G107100
- Gohir.A05G180400
- Gohir.D01G093500
